Bacterial secretion system - Paracoccus stylophorae
KEGG pathway pstl03070
Organism: Paracoccus stylophorae (Prokaryotes > Bacteria > Alphaproteobacteria > Paracoccus)
Projected from a reference pathway through KEGG orthologs, so not all of it need apply to this organism.
Class: Environmental Information Processing > Membrane transport

[Genes]
  JHW45_12840: TolC family outer membrane protein [K12340]
  secD (JHW45_09450): protein translocase subunit SecD [K03072]
  secF (JHW45_09445): protein translocase subunit SecF [K03074]
  secE (JHW45_15250): preprotein translocase subunit SecE [K03073]
  secG (JHW45_13550): preprotein translocase subunit SecG [K03075]
  secY (JHW45_07900): preprotein translocase subunit SecY [K03076]
  yajC (JHW45_09455): preprotein translocase subunit YajC [K03210]
  yidC (JHW45_07995): membrane protein insertase YidC [K03217]
  secA (JHW45_14795): preprotein translocase subunit SecA [K03070; EC 7.4.2.8]
  ftsY (JHW45_10595): signal recognition particle-docking protein FtsY [K03110]
  secB (JHW45_17315): protein-export chaperone SecB [K03071]
  ffh (JHW45_04665): signal recognition particle protein [K03106; EC 3.6.5.4]
  JHW45_07125: twin-arginine translocase TatA/TatE family subunit [K03116]
  tatB (JHW45_07130): twin-arginine translocase subunit TatB [K03117]
  tatC (JHW45_07135): twin-arginine translocase subunit TatC [K03118]
